A KEGG organism pathway
Organism: Stenella coeruleoalba (striped dolphin)
Genes are placed on KEGG's reference pathway by orthology. The organism may not use every step.
Only part of this genome's gene assignments is listed here.

## Reaction sequence 1
Step 1: L-Glutamate => gamma-L-Glutamyl-L-cysteine. ATP + L-Glutamate + L-Cysteine <=> ADP + Orthophosphate + gamma-L-Glutamyl-L-cysteine (R00894, EC 6.3.2.2). Catalysed by glutamate---cysteine ligase catalytic subunit: GCLC (307193345).
Step 2: gamma-L-Glutamyl-L-cysteine => Glutathione. ATP + gamma-L-Glutamyl-L-cysteine + Glycine <=> ADP + Orthophosphate + Glutathione (R00497, EC 6.3.2.3). Catalysed by glutathione synthase: GSS (307199032).

## Further reactions
gamma-L-Glutamyl-L-cysteine => L-Cysteine + 5-Oxoproline. gamma-L-Glutamyl-L-cysteine <=> 5-Oxoproline + L-Cysteine (R02743, EC 4.3.2.9). Catalysed by gamma-glutamylcyclotransferase: GGCT (307191215).
5-Oxoproline => L-Glutamate. ATP + 5-Oxoproline + 2 H2O <=> ADP + Orthophosphate + L-Glutamate (R00251, EC 3.5.2.9). Catalysed by 5-oxoprolinase (ATP-hydrolysing): OPLAH (307175842).
NADPH + Glutathione disulfide => NADP+ + Glutathione. 2 Glutathione + NADP+ <=> Glutathione disulfide + NADPH + H+ (R00115, EC 1.8.1.7). Catalysed by glutathione reductase (NADPH): GSR (307179779).
Glutathione => Glutathione disulfide. Hydrogen peroxide + 2 Glutathione <=> Glutathione disulfide + 2 H2O (R00274, EC 1.11.1.9). Catalysed by glutathione peroxidase: GPX2 (307182412), GPX8 (307183761), GPX3 (307183826), GPX1 (307193085).
Glutathione => Cys-Gly + L-Glutamate. Glutathione + H2O <=> Cys-Gly + L-Glutamate (R00494, EC 3.4.19.13). Catalysed by gamma-glutamyltranspeptidase / glutathione hydrolase / leukotriene-C4 hydrolase: GGT1 (307197311), GGT5 (307197346).
Cys-Gly => Glycine + L-Cysteine. Cys-Gly + H2O <=> L-Cysteine + Glycine (R00899, EC 3.4.11.2). Catalysed by aminopeptidase N: ANPEP (307182223).
Glutathione + L-Amino acid => (5-L-Glutamyl)-L-amino acid + Cys-Gly. Glutathione + L-Amino acid <=> Cys-Gly + (5-L-Glutamyl)-L-amino acid (R01262, EC 2.3.2.2). Catalysed by gamma-glutamyltranspeptidase / glutathione hydrolase / leukotriene-C4 hydrolase: GGT1, GGT5.
(5-L-Glutamyl)-L-amino acid <=> 5-Oxoproline + L-Amino acid (R03749, EC 4.3.2.9). Catalysed by gamma-glutamylcyclotransferase: GGCT.
Glutathione => Glutathione disulfide. Insulin + 2 Glutathione <=> Reduced insulin + Glutathione disulfide (R02824, EC 1.8.4.2). Catalysed by protein-disulfide reductase (glutathione): TXNDC12 (307188066).
RX + Glutathione => R-S-Glutathione. RX + Glutathione <=> Halide + R-S-Glutathione (R03522, EC 2.5.1.18). Catalysed by prostaglandin-H2 D-isomerase / glutathione transferase: HPGDS (307186193); glutathione S-transferase kappa 1: GSTK1 (307191664).
R-S-Glutathione => R-S-Cysteinylglycine + L-Glutamate. R-S-Glutathione + H2O <=> R-S-Cysteinylglycine + L-Glutamate (R03916, EC 2.3.2.2). Catalysed by gamma-glutamyltranspeptidase / glutathione hydrolase / leukotriene-C4 hydrolase: GGT1, GGT5.
R-S-Cysteinylglycine => S-Substituted L-cysteine + Glycine. R-S-Cysteinylglycine + H2O <=> S-Substituted L-cysteine + Glycine (R04951, EC 3.4.11.2). Catalysed by aminopeptidase N: ANPEP.
Glutathione => Glutathione disulfide. Protein dithiol + Glutathione disulfide <=> Protein disulfide + 2 Glutathione (R03915, EC 1.8.4.2). Catalysed by protein-disulfide reductase (glutathione): TXNDC12.
Glutathione <=> Cys-Gly + 5-Oxoproline (R11861, EC 4.3.2.7). Catalysed by glutathione-specific gamma-glutamylcyclotransferase: CHAC1 (307182055), CHAC2 (307195749).
Glutathione => Glutathione disulfide. 2 Glutathione + ROOH <=> Glutathione disulfide + H2O + ROH (R12578, EC 1.11.1.27). Catalysed by peroxiredoxin 6: PRDX6 (307198733).
Tryparedoxin => Tryparedoxin disulfide. 2'-Deoxyribonucleoside diphosphate + Tryparedoxin disulfide + H2O <=> Ribonucleoside diphosphate + Tryparedoxin (R08363, EC 1.17.4.1). Catalysed by ribonucleoside-diphosphate reductase subunit M2: RRM2B (307176081).
Trypanothione => Trypanothione disulfide. 2'-Deoxyribonucleoside diphosphate + Trypanothione disulfide + H2O <=> Ribonucleoside diphosphate + Trypanothione (R08364, EC 1.17.4.1). Catalysed by ribonucleoside-diphosphate reductase subunit M2: RRM2B.
NADP+ => NADPH. Isocitrate + NADP+ <=> 2-Oxoglutarate + CO2 + NADPH + H+ (R00267, EC 1.1.1.42). Catalysed by isocitrate dehydrogenase: IDH2 (307181705), IDH1 (307188010).
NADP+ => NADPH. 6-Phospho-D-gluconate + NADP+ <=> D-Ribulose 5-phosphate + CO2 + NADPH + H+ (R01528, EC 1.1.1.44). Catalysed by 6-phosphogluconate dehydrogenase: PGD (307192415).
L-Ornithine => Putrescine. L-Ornithine <=> Putrescine + CO2 (R00670, EC 4.1.1.17). Catalysed by ornithine decarboxylase: ACYUVP_006970 (307181697), ODC1 (307195830).

This pathway is Glutathione metabolism - Stenella coeruleoalba (striped dolphin).
KEGG pathway scoo00480
Class: Metabolism > Metabolism of other amino acids
